Organism: Salvia bowleyana
Source: MapMan bin assignment (PLAZA 5.0)

Genes assigned to this bin (3):
- SalBow2G0194
- SalBow2G1658
- SalBow2G2128

MapMan bin: RNA processing > RNA modification > tRNA-derived fragment biogenesis > T2-type RNase (RNS)
Identifier: 16.5.11.1
Parent bin: RNA processing > RNA modification > tRNA-derived fragment biogenesis
